Organism: Manihot esculenta. Proteins placed by automatic annotation (unreviewed entries).

Sub-pathway: betaine aldehyde from choline (monooxygenase route)
Step 1 of 1: choline monooxygenase (EC 1.14.15.7). Genes: MANES_06G017600v8 (A0A2C9VLZ3)
  choline + 2 reduced [2Fe-2S]-[ferredoxin] + O2 + 2 H(+) = betaine aldehyde hydrate + 2 oxidized [2Fe-2S]-[ferredoxin] + H2O [RHEA:17769]

Pathway: betaine biosynthesis via choline pathway (amine and polyamine biosynthesis) in Manihot esculenta.
